Propanoate metabolism - Emergencia sp. JLR.KK010
KEGG pathway emj00640
Organism: Emergencia sp. JLR.KK010 (Prokaryotes > Bacteria > Clostridia > Emergencia)
Derived from the reference map by orthology, which does not show that the pathway is active here.
Only part of this genome's gene assignments is listed here.
Class: Metabolism > Carbohydrate metabolism

Reactions
Propanoyl-CoA <=> Propenoyl-CoA. Electron-transferring flavoprotein + Propanoyl-CoA <=> Reduced electron-transferring flavoprotein + Propenoyl-CoA (R04432, EC 1.3.8.1). Catalysed by butyryl-CoA dehydrogenase: V1225_07530.
Propanoyl-CoA => 2-Oxobutanoate. 2 Oxidized ferredoxin + 2-Oxobutanoate + CoA <=> 2 Reduced ferredoxin + Propanoyl-CoA + CO2 + 2 H+ (R01199, EC 1.2.7.1). Catalysed by pyruvate ferredoxin oxidoreductase alpha subunit: porA (V1225_13610).
2-Oxobutanoate <=> Propanoyl-CoA. 2-Oxobutanoate + CoA <=> Propanoyl-CoA + Formate (R06987, EC 2.3.1.54). Catalysed by formate C-acetyltransferase: pflB (V1225_00035).
Propanoate <=> Propanoyl phosphate. ATP + Propanoate <=> ADP + Propanoyl phosphate (R01353, EC 2.7.2.1). Catalysed by acetate kinase: V1225_10250.
Acetyl-CoA => Malonyl-CoA. ATP + Acetyl-CoA + HCO3- <=> ADP + Orthophosphate + Malonyl-CoA (R00742, EC 6.4.1.2). Catalysed by acetyl-CoA carboxylase, biotin carboxylase subunit: accC (V1225_06110); acetyl-CoA carboxylase carboxyl transferase subunit beta: accD (V1225_06115); acetyl-CoA carboxylase biotin carboxyl carrier protein: V1225_06105.
